Thiamine metabolism - Termitidicoccus mucosus
KEGG pathway tmv00730
Organism: Termitidicoccus mucosus (Prokaryotes > Bacteria > Verrucomicrobiota > Termitidicoccus)
The steps and any description are KEGG's general ones. This genome's genes are matched to them by orthology.
Class: Metabolism > Metabolism of cofactors and vitamins

[Thiamine salvage pathway, HMP/HET => TMP (module M00899, complete in this genome)]
1. 5-(2-Hydroxyethyl)-4-methylthiazole => 4-Methyl-5-(2-phosphooxyethyl)thiazole. ATP + 5-(2-Hydroxyethyl)-4-methylthiazole <=> ADP + 4-Methyl-5-(2-phosphooxyethyl)thiazole (R04448, EC 2.7.1.50). Catalysed by hydroxyethylthiazole kinase: thiM (OH491_22405).
2. New starting compound: 4-Amino-5-hydroxymethyl-2-methylpyrimidine => 4-Amino-2-methyl-5-(phosphooxymethyl)pyrimidine. ATP + 4-Amino-5-hydroxymethyl-2-methylpyrimidine <=> ADP + 4-Amino-2-methyl-5-(phosphooxymethyl)pyrimidine (R03471, EC 2.7.1.49). Catalysed by hydroxymethylpyrimidine/phosphomethylpyrimidine kinase: thiD (OH491_22415).
3. 4-Amino-2-methyl-5-(phosphooxymethyl)pyrimidine => 4-Amino-5-hydroxymethyl-2-methylpyrimidine diphosphate. ATP + 4-Amino-2-methyl-5-(phosphooxymethyl)pyrimidine <=> ADP + 4-Amino-5-hydroxymethyl-2-methylpyrimidine diphosphate (R04509, EC 2.7.4.7). Catalysed by hydroxymethylpyrimidine/phosphomethylpyrimidine kinase: thiD.
4. 4-Amino-5-hydroxymethyl-2-methylpyrimidine diphosphate + 4-Methyl-5-(2-phosphooxyethyl)thiazole => Thiamin monophosphate. 4-Amino-5-hydroxymethyl-2-methylpyrimidine diphosphate + 4-Methyl-5-(2-phosphooxyethyl)thiazole <=> Diphosphate + Thiamin monophosphate (R03223, EC 2.5.1.3). Catalysed by thiamine-phosphate pyrophosphorylase: thiE (OH491_22410).

[Thiamine biosynthesis, archaea, AIR (+ NAD+) => TMP/TPP (module M00896, partly present)]
1. Glycine + NAD+ => ADP-5-ethyl-4-methylthiazole-2-carboxylate. Reaction R12026. No gene is listed for this step.
2. ADP-5-ethyl-4-methylthiazole-2-carboxylate => 2-(2-Carboxy-4-methylthiazol-5-yl)ethyl phosphate. Reaction R10711. No gene is listed for this step.
3. New starting compound: Aminoimidazole ribotide => 4-Amino-2-methyl-5-(phosphooxymethyl)pyrimidine. Aminoimidazole ribotide + S-Adenosyl-L-methionine <=> 4-Amino-2-methyl-5-(phosphooxymethyl)pyrimidine + 5'-Deoxyadenosine + L-Methionine + Formate + CO (R03472, EC 4.1.99.17). Catalysed by phosphomethylpyrimidine synthase: thiC (OH491_04895).
4. 4-Amino-2-methyl-5-(phosphooxymethyl)pyrimidine => 4-Amino-5-hydroxymethyl-2-methylpyrimidine diphosphate. Reaction R04509 (thiD), as in step 3 of module M00899.
5. 4-Amino-5-hydroxymethyl-2-methylpyrimidine diphosphate + 2-(2-Carboxy-4-methylthiazol-5-yl)ethyl phosphate => Thiamin monophosphate. 4-Amino-5-hydroxymethyl-2-methylpyrimidine diphosphate + 2-(2-Carboxy-4-methylthiazol-5-yl)ethyl phosphate <=> Thiamin monophosphate + Diphosphate + CO2 (R10712, EC 2.5.1.3). Catalysed by thiamine-phosphate pyrophosphorylase: thiE.
6. Thiamin monophosphate => Thiamin diphosphate. ATP + Thiamin monophosphate <=> ADP + Thiamin diphosphate (R00617, EC 2.7.4.16). Catalysed by thiamine-monophosphate kinase: OH491_03105.

[Further reactions]
* Thiamin monophosphate => Thiamine. Thiamin monophosphate + H2O <=> Thiamine + Orthophosphate (R02135, EC 3.1.3.1). Catalysed by alkaline phosphatase: OH491_00720.
* Thiamin diphosphate => Thiamin triphosphate. Thiamin diphosphate + ADP <=> Thiamin triphosphate + AMP (R11319, EC 2.7.4.3). Catalysed by adenylate kinase: OH491_12610, OH491_18430.
* D-Glyceraldehyde 3-phosphate + Pyruvate => 1-Deoxy-D-xylulose 5-phosphate. Pyruvate + D-Glyceraldehyde 3-phosphate <=> 1-Deoxy-D-xylulose 5-phosphate + CO2 (R05636, EC 2.2.1.7). Catalysed by 1-deoxy-D-xylulose-5-phosphate synthase: dxs (OH491_02680).
* [Enzyme]-cysteine + L-Cysteine => [Enzyme]-S-sulfanylcysteine. [Enzyme]-cysteine + L-Cysteine <=> [Enzyme]-S-sulfanylcysteine + L-Alanine (R07460, EC 2.8.1.7). Catalysed by cysteine desulfurase: OH491_19860.

[Modules complete in this genome]
* Thiamine salvage pathway, HMP/HET => TMP (M00899)
